Glycerophospholipid metabolism in Helicobacter bizzozeronii CIII 1
Subsystem of EMBL GEMs Helicobacter bizzozeronii CIII 1, a genome-scale metabolic model of Helicobacter bizzozeronii CIII 1. It holds 34 reactions and 3 genes.
The model file names no subsystems; reactions are grouped by the subsystem or pathway that their identifiers have in BiGG, VMH, KEGG or MetaCyc, so a group may be only a fragment of its pathway.

1. 2-acyl-glycerophospho-ethanolamine acyltransferase (n-C12:0) (2AGPEAT120)
   2-Acyl-sn-glycero-3-phosphoethanolamine (n-C12:0) + ATP + Dodecanoate (n-C12:0) => AMP + Phosphatidylethanolamine (didodecanoyl, n-C12:0) + Diphosphate  (cytosol)

2. 2-acyl-glycerophospho-ethanolamine acyltransferase (n-C14:0) (2AGPEAT140)
   2-Acyl-sn-glycero-3-phosphoethanolamine (n-C14:0) + ATP + Tetradecanoate (n-C14:0) => AMP + Phosphatidylethanolamine (ditetradecanoyl, n-C14:0) + Diphosphate  (cytosol)

3. 2-acyl-glycerophospho-ethanolamine acyltransferase (n-C16:0) (2AGPEAT160), EC 2.3.1.40
   2-Acyl-sn-glycero-3-phosphoethanolamine (n-C16:0) + ATP + Hexadecanoate (n-C16:0) => AMP + Phosphatidylethanolamine (dihexadecanoyl, n-C16:0) + Diphosphate  (cytosol)

4. 2-acyl-glycerophospho-ethanolamine acyltransferase (n-C16:1) (2AGPEAT161)
   2-Acyl-sn-glycero-3-phosphoethanolamine (n-C16:1) + ATP + Hexadecenoate (n-C16:1) => AMP + Phosphatidylethanolamine (dihexadec-9enoyl, n-C16:1) + Diphosphate  (cytosol)

5. 2-acyl-glycerophospho-ethanolamine acyltransferase (n-C18:0) (2AGPEAT180), EC 2.3.1.40
   2-Acyl-sn-glycero-3-phosphoethanolamine (n-C18:0) + ATP + Octadecanoate (n-C18:0) => AMP + Phosphatidylethanolamine (dioctadecanoyl, n-C18:0) + Diphosphate  (cytosol)

6. 2-acyl-glycerophospho-ethanolamine acyltransferase (n-C18:1) (2AGPEAT181)
   2-Acyl-sn-glycero-3-phosphoethanolamine (n-C18:1) + ATP + Octadecenoate (n-C18:1) => AMP + Phosphatidylethanolamine (dioctadec-11-enoyl, n-C18:1) + Diphosphate  (cytosol)

7. 2-acyl-glycerophospho-glycerol acyltransferase (n-C12:0) (2AGPGAT120)
   2-Acyl-sn-glycero-3-phosphoglycerol (n-C12:0) + ATP + Dodecanoate (n-C12:0) => AMP + Phosphatidylglycerol (didodecanoyl, n-C12:0) + Diphosphate  (cytosol)

8. 2-acyl-glycerophospho-glycerol acyltransferase (n-C14:0) (2AGPGAT140)
   2-Acyl-sn-glycero-3-phosphoglycerol (n-C14:0) + ATP + Tetradecanoate (n-C14:0) => AMP + Phosphatidylglycerol (ditetradecanoyl, n-C14:0) + Diphosphate  (cytosol)

9. 2-acyl-glycerophospho-glycerol acyltransferase (n-C14:1) (2AGPGAT141)
   2-Acyl-sn-glycero-3-phosphoglycerol (n-C14:1) + ATP + Tetradecenoate (n-C14:1) => AMP + Phosphatidylglycerol (ditetradec-7-enoyl, n-C14:1) + Diphosphate  (cytosol)

10. 2-acyl-glycerophospho-glycerol acyltransferase (n-C16:0) (2AGPGAT160)
   2-Acyl-sn-glycero-3-phosphoglycerol (n-C16:0) + ATP + Hexadecanoate (n-C16:0) => AMP + Phosphatidylglycerol (dihexadecanoyl, n-C16:0) + Diphosphate  (cytosol)

11. 2-acyl-glycerophospho-glycerol acyltransferase (n-C16:1) (2AGPGAT161)
   2-Acyl-sn-glycero-3-phosphoglycerol (n-C16:1) + ATP + Hexadecenoate (n-C16:1) => AMP + Phosphatidylglycerol (dihexadec-9-enoyl, n-C16:1) + Diphosphate  (cytosol)

12. 2-acyl-glycerophospho-glycerol acyltransferase (n-C18:0) (2AGPGAT180)
   2-Acyl-sn-glycero-3-phosphoglycerol (n-C18:0) + ATP + Octadecanoate (n-C18:0) => AMP + Phosphatidylglycerol (dioctadecanoyl, n-C18:0) + Diphosphate  (cytosol)

13. 2-acyl-glycerophospho-glycerol acyltransferase (n-C18:1) (2AGPGAT181)
   2-Acyl-sn-glycero-3-phosphoglycerol (n-C18:1) + ATP + Octadecenoate (n-C18:1) => AMP + Phosphatidylglycerol (dioctadec-11-enoyl, n-C18:1) + Diphosphate  (cytosol)

14. Aldose reductase (acetol) (ALR4x)
   Acetol + H+ + NADH => (R)-Propane-1,2-diol + NAD+  (cytosol)

15. Diacylglycerol kinase (n-C12:0) (DAGK120)
   1,2-Diacyl-sn-glycerol (didodecanoyl, n-C12:0) + ATP => ADP + H+ + 1,2-didodecanoyl-sn-glycerol 3-phosphate  (cytosol)

16. Diacylglycerol kinase (n-C14:0) (DAGK140)
   1,2-Diacyl-sn-glycerol (ditetradecanoyl, n-C14:0) + ATP => ADP + H+ + 1,2-ditetradecanoyl-sn-glycerol 3-phosphate  (cytosol)

17. Diacylglycerol kinase (n-C14:1) (DAGK141)
   1,2-Diacyl-sn-glycerol (ditetradec-7-enoyl, n-C14:1) + ATP => ADP + H+ + 1,2-ditetradec-7-enoyl-sn-glycerol 3-phosphate  (cytosol)

18. Glycerol-3-phosphate dehydrogenase (NAD) (G3PD1), EC 1.1.1.94
   Glycerol 3-phosphate + NAD+ <=> Dihydroxyacetone phosphate + H+ + NADH  (cytosol)
   Genes: WP_013889718.1 or WP_041603001.1

19. Phosphatidate phosphatase (periplasmic, n-C12:0) (PAPA120pp)
   H2O + 1,2-didodecanoyl-sn-glycerol 3-phosphate => 1,2-Diacyl-sn-glycerol (didodecanoyl, n-C12:0) + Phosphate  (periplasm)

20. Phosphatidate phosphatase (periplasmic, n-C14:0) (PAPA140pp)
   H2O + 1,2-ditetradecanoyl-sn-glycerol 3-phosphate => 1,2-Diacyl-sn-glycerol (ditetradecanoyl, n-C14:0) + Phosphate  (periplasm)

21. Phosphatidate phosphatase (periplasmic, n-C14:1) (PAPA141pp)
   H2O + 1,2-ditetradec-7-enoyl-sn-glycerol 3-phosphate => 1,2-Diacyl-sn-glycerol (ditetradec-7-enoyl, n-C14:1) + Phosphate  (periplasm)

22. Phospholipase A1 (phosphatidylethanolamine, n-C12:0) (periplasm) (PLIPA1E120pp)
   H2O + Phosphatidylethanolamine (didodecanoyl, n-C12:0) => 2-Acyl-sn-glycero-3-phosphoethanolamine (n-C12:0) + Dodecanoate (n-C12:0) + H+  (periplasm)
   Genes: C5684_RS03745

23. Phospholipase A1 (phosphatidylethanolamine, n-C14:0) (periplasm) (PLIPA1E140pp)
   H2O + Phosphatidylethanolamine (ditetradecanoyl, n-C14:0) => 2-Acyl-sn-glycero-3-phosphoethanolamine (n-C14:0) + H+ + Tetradecanoate (n-C14:0)  (periplasm)
   Genes: C5684_RS03745

24. Phospholipase A1 (phosphatidylethanolamine, n-C16:0) (periplasm) (PLIPA1E160pp), EC 3.1.1.32
   H2O + Phosphatidylethanolamine (dihexadecanoyl, n-C16:0) => 2-Acyl-sn-glycero-3-phosphoethanolamine (n-C16:0) + H+ + Hexadecanoate (n-C16:0)  (periplasm)
   Genes: C5684_RS03745

25. Phospholipase A1 (phosphatidylethanolamine, n-C16:1) (periplasm) (PLIPA1E161pp)
   H2O + Phosphatidylethanolamine (dihexadec-9enoyl, n-C16:1) => 2-Acyl-sn-glycero-3-phosphoethanolamine (n-C16:1) + H+ + Hexadecenoate (n-C16:1)  (periplasm)
   Genes: C5684_RS03745

26. Phospholipase A1 (phosphatidylethanolamine, n-C18:0) (periplasm) (PLIPA1E180pp), EC 3.1.1.32
   H2O + Phosphatidylethanolamine (dioctadecanoyl, n-C18:0) => 2-Acyl-sn-glycero-3-phosphoethanolamine (n-C18:0) + H+ + Octadecanoate (n-C18:0)  (periplasm)
   Genes: C5684_RS03745

27. Phospholipase A1 (phosphatidylethanolamine, n-C18:1) (periplasm) (PLIPA1E181pp)
   H2O + Phosphatidylethanolamine (dioctadec-11-enoyl, n-C18:1) => 2-Acyl-sn-glycero-3-phosphoethanolamine (n-C18:1) + H+ + Octadecenoate (n-C18:1)  (periplasm)
   Genes: C5684_RS03745

28. Phospholipase A1 (phosphatidylglycerol, n-C12:0) (periplasm) (PLIPA1G120pp)
   H2O + Phosphatidylglycerol (didodecanoyl, n-C12:0) => 2-Acyl-sn-glycero-3-phosphoglycerol (n-C12:0) + Dodecanoate (n-C12:0) + H+  (periplasm)
   Genes: C5684_RS03745

29. Phospholipase A1 (phosphatidylglycerol, n-C14:0) (periplasm) (PLIPA1G140pp)
   H2O + Phosphatidylglycerol (ditetradecanoyl, n-C14:0) => 2-Acyl-sn-glycero-3-phosphoglycerol (n-C14:0) + H+ + Tetradecanoate (n-C14:0)  (periplasm)
   Genes: C5684_RS03745

30. Phospholipase A1 (phosphatidylglycerol, n-C14:1) (periplasm) (PLIPA1G141pp)
   H2O + Phosphatidylglycerol (ditetradec-7-enoyl, n-C14:1) => 2-Acyl-sn-glycero-3-phosphoglycerol (n-C14:1) + H+ + Tetradecenoate (n-C14:1)  (periplasm)
   Genes: C5684_RS03745

31. Phospholipase A1 (phosphatidylglycerol, n-C16:0) (periplasm) (PLIPA1G160pp)
   H2O + Phosphatidylglycerol (dihexadecanoyl, n-C16:0) => 2-Acyl-sn-glycero-3-phosphoglycerol (n-C16:0) + H+ + Hexadecanoate (n-C16:0)  (periplasm)
   Genes: C5684_RS03745

32. Phospholipase A1 (phosphatidylglycerol, n-C16:1) (periplasm) (PLIPA1G161pp)
   H2O + Phosphatidylglycerol (dihexadec-9-enoyl, n-C16:1) => 2-Acyl-sn-glycero-3-phosphoglycerol (n-C16:1) + H+ + Hexadecenoate (n-C16:1)  (periplasm)
   Genes: C5684_RS03745

33. Phospholipase A1 (phosphatidylglycerol, n-C18:0) (periplasm) (PLIPA1G180pp)
   H2O + Phosphatidylglycerol (dioctadecanoyl, n-C18:0) => 2-Acyl-sn-glycero-3-phosphoglycerol (n-C18:0) + H+ + Octadecanoate (n-C18:0)  (periplasm)
   Genes: C5684_RS03745

34. Phospholipase A1 (phosphatidylglycerol, n-C18:1) (periplasm) (PLIPA1G181pp)
   H2O + Phosphatidylglycerol (dioctadec-11-enoyl, n-C18:1) => 2-Acyl-sn-glycero-3-phosphoglycerol (n-C18:1) + H+ + Octadecenoate (n-C18:1)  (periplasm)
   Genes: C5684_RS03745